Organism: Spirodela polyrhiza
Source: MapMan bin assignment (MapMan store resource 545)

Genes assigned to this bin (1):
- spipo24g0012600

MapMan bin: Cell division > DNA replication > preinitiation > origin recognition complex > component ORC1
Identifier: 13.1.1.1.1
Parent bin: Cell division > DNA replication > preinitiation > origin recognition complex
